Organism: Coffea canephora
Source: MapMan bin assignment (PLAZA 5.0)

Genes assigned to this bin (1):
- Cc05_g10990

MapMan bin: Cell cycle organisation > mitosis and meiosis > metaphase to anaphase transition > Anaphase-Promoting Complex/Cyclosome (APC/C)-dependent ubiquitination > APC/C E3 ubiquitin protein ligase complex > arc lamp subcomplex > component APC6
Identifier: 13.3.3.1.1.2.2
Parent bin: Cell cycle organisation > mitosis and meiosis > metaphase to anaphase transition > Anaphase-Promoting Complex/Cyclosome (APC/C)-dependent ubiquitination > APC/C E3 ubiquitin protein ligase complex > arc lamp subcomplex
